# Tyrosine metabolism - Poriferisphaera corsica
KEGG pathway pcor00350
Organism: Poriferisphaera corsica (Prokaryotes > Bacteria > Planctomycetota > Poriferisphaera)
Genes are placed on KEGG's reference pathway by orthology. The organism may not use every step.
Class: Metabolism > Amino acid metabolism

Reactions
- L-Tyrosine <=> 3-(4-Hydroxyphenyl)pyruvate. L-Tyrosine + 2-Oxoglutarate <=> 3-(4-Hydroxyphenyl)pyruvate + L-Glutamate (R00734, EC 2.6.1.1, 2.6.1.9). Catalysed by aspartate aminotransferase: aspC (KS4_11950); histidinol-phosphate aminotransferase: hisC (KS4_17270).
